2-deoxy-D-ribose 1-phosphate degradation in Astyanax mexicanus

Class: Carbohydrate degradation. Proteins placed by automatic annotation (unreviewed entries).

Sub-pathway: D-glyceraldehyde 3-phosphate and acetaldehyde from 2-deoxy-alpha-D-ribose 1-phosphate
Step 2 of 2: deoxyribose-phosphate aldolase (EC 4.1.2.4). Genes: ENSAMXG00000011394.2 (W5KVU7)
  2-deoxy-D-ribose 5-phosphate = D-glyceraldehyde 3-phosphate + acetaldehyde [RHEA:12821]
